EMBL GEMs Calditerricola satsumensis JCM 14719: Exchange and demand reactions
Organism: Calditerricola satsumensis JCM 14719
108 reactions.

Boundary reactions, extracellular space, both ways: H2O; H+; L-Leucine; L-alanine-D-glutamate-meso-2,6-diaminoheptanedioate; 4-Hydroxybenzoate; Chloride; Acetoacetate; Acetaldehyde; Acetate; Phosphate; Adenosine; Ammonium; Adenine; Agmatine; L-Malate; L-Asparagine; L-Cysteine; D-Alanine; L-Glutamine; L-Serine; L-Arginine; Allantoin; Cys-Gly; N-Acetyl-D-glucosamine(anhydrous)N-Acetylmuramic acid; Fe3+; L-Lysine; Arsenite; Arsenate; Potassium; L-Proline; Methanol; Butyrate (n-C4:0); Benzoate; Calcium; Chorismate; Citrate; Magnesium; Mn2+; Co2+; Zinc; Succinate; Formate; CO2; Coenzyme A; Cu2+; Cu+; O2; L-Cystathionine; L-Glutamate; Cytidine; Decanoate (n-C10:0); D-Lactate; Ethanolamine; Ethanol; H2; Fe2+; Folate; Sn-Glycero-3-phosphoethanolamine; Glycerophosphoglycerol; Galactitol; D-Glucosamine 6-phosphate; D-Glucuronate; Glycerol 3-phosphate; D-Glyceraldehyde; Glycolate; Glycerol; Guanine; Hydrogen sulfide; L-Histidine; Hypoxanthine; L-Isoleucine; Indole; L-Lactate; Two linked disacharide pentapeptide murein units (uncrosslinked, middle of chain); Two disacharide linked murein units, pentapeptide crosslinked tetrapeptide (A2pm->D-ala) (middle of chain); Three disacharide linked murein units (pentapeptide crosslinked tetrapeptide (A2pm->D-ala) tetrapeptide corsslinked tetrapeptide (A2pm->D-ala)) (middle of chain); Two disacharide linked murein units, tetrapeptide corsslinked tetrapeptide (A2pm->D-ala) (middle of chain); Three disacharide linked murein units (tetrapeptide crosslinked tetrapeptide (A2pm->D-ala) & tetrapeptide corsslinked tetrapeptide (A2pm->D-ala)) (middle of chain); Two linked disacharide pentapeptide and tetrapeptide murein units (uncrosslinked, middle of chain); Two linked disacharide tetrapeptide murein units (uncrosslinked, middle of chain); Two linked disacharide tetrapeptide and tripeptide murein units (uncrosslinked, middle of chain); Two linked disacharide pentapeptide and tripeptide murein units (uncrosslinked, middle of chain); L-Methionine; Undecaprenyl-diphospho-N-acetylmuramoyl-(N-acetylglucosamine)-L-ala-D-glu-meso-2,6-diaminopimeloyl-D-ala-D-ala; Undecaprenyl diphosphate; NMN; Nitrite; Nitrate; Octanoate (n-C8:0); Phthiocerol dimycocerosate A (Mtb); Phosphoenolpyruvate; Propionate (n-C3:0); Phenylpropanoate; Pyruvate; Sulfate; L-Tyrosine; L-Valine; Spermidine; Shikimate; L-tartrate; Thiamin; Thymidine; Thymine; Toluene; Undecaprenyl phosphate; Uracil; Xanthine.

Boundary reactions, cytosol, leaves the system: Heme O.